Protein lipoylation via exogenous pathway in Alternaria arborescens

Class: Protein modification. Proteins placed by automatic annotation (unreviewed entries).

Other members. Genes: AA0113_g10355 (A0A4Q4QQG3)
